Organism: Lapidilactobacillus concavus DSM 17758. Proteins placed by automatic annotation (unreviewed entries).

Sub-pathway: (S)-tetrahydrodipicolinate from L-aspartate
Step 1 of 4: aspartate kinase (EC 2.7.2.4). Genes: FC15_GL000746 (A0A0R1VYD1)
  L-aspartate + ATP = 4-phospho-L-aspartate + ADP [RHEA:23776]
Step 2 of 4: aspartate-semialdehyde dehydrogenase (EC 1.2.1.11). Genes: asd (FC15_GL000752, A0A0R1VYC0)
  L-aspartate 4-semialdehyde + phosphate + NADP(+) = 4-phospho-L-aspartate + NADPH + H(+) [RHEA:24284]
Step 3 of 4: 4-hydroxy-tetrahydrodipicolinate synthase (EC 4.3.3.7). Genes: dapA (FC15_GL000749, A0A0R1VYZ3)
  L-aspartate 4-semialdehyde + pyruvate = (2S,4S)-4-hydroxy-2,3,4,5-tetrahydrodipicolinate + H2O + H(+) [RHEA:34171]

Sub-pathway: LL-2,6-diaminopimelate from (S)-tetrahydrodipicolinate (acetylase route)
Step 1 of 3: tetrahydrodipicolinate N-acetyltransferase (EC 2.3.1.89). Genes: dapH (FC15_GL000747, A0A0R1VX51)
  (S)-2,3,4,5-tetrahydrodipicolinate + acetyl-CoA + H2O = L-2-acetamido-6-oxoheptanedioate + CoA [RHEA:13085]
Step 3 of 3: N-acetyldiaminopimelate deacetylase (EC 3.5.1.47). Genes: FC15_GL000748 (A0A0R1VRG9)
  N-acetyl-(2S,6S)-2,6-diaminopimelate + H2O = (2S,6S)-2,6-diaminopimelate + acetate [RHEA:20405]

Sub-pathway: DL-2,6-diaminopimelate from LL-2,6-diaminopimelate
Step 1 of 1: diaminopimelate epimerase (EC 5.1.1.7). Genes: dapF (FC15_GL000627, A0A0R1VXE5)
  (2S,6S)-2,6-diaminopimelate = meso-2,6-diaminopimelate [RHEA:15393]

Pathway: L-lysine biosynthesis via DAP pathway (amino-acid biosynthesis) in Lapidilactobacillus concavus DSM 17758.
